Pathway: C5-Branched dibasic acid metabolism - Citricoccus sp. SGAir0253
KEGG pathway cig00660
Organism: Citricoccus sp. SGAir0253 (Prokaryotes > Bacteria > Actinomycetota > Citricoccus)
Derived from the reference map by orthology, which does not show that the pathway is active here.
Class: Metabolism > Carbohydrate metabolism

## Reactions
* (R)-2-Methylmalate <=> 2-Methylmaleate. (R)-2-Methylmalate <=> 2-Methylmaleate + H2O (R03896, EC 4.2.1.35). Catalysed by 3-isopropylmalate/(R)-2-methylmalate dehydratase large subunit: leuC (E7744_09510); 3-isopropylmalate/(R)-2-methylmalate dehydratase small subunit: leuD (E7744_09505).
* 2-Methylmaleate <=> D-erythro-3-Methylmalate. 2-Methylmaleate + H2O <=> D-erythro-3-Methylmalate (R03898, EC 4.2.1.35). Catalysed by 3-isopropylmalate/(R)-2-methylmalate dehydratase large subunit: leuC; 3-isopropylmalate/(R)-2-methylmalate dehydratase small subunit: leuD.
* Pyruvate => (S)-2-Acetolactate. (S)-2-Acetolactate + CO2 <=> 2 Pyruvate (R00226, EC 2.2.1.6). Catalysed by acetolactate synthase I/II/III large subunit: E7744_09590, E7744_13830; acetolactate synthase I/III small subunit: ilvN (E7744_09585).
* Itaconate <=> Itaconyl-CoA. ATP + Itaconate + CoA <=> ADP + Orthophosphate + Itaconyl-CoA (R02404, EC 6.2.1.5). Catalysed by succinyl-CoA synthetase alpha subunit: sucD (E7744_11845); succinyl-CoA synthetase beta subunit: sucC (E7744_11850).
